Organism: Canis lupus familiaris

Ligands in cell-cell communication lists:
NPTX1: listed by ConnectomeDB2025; inferred from the human pair; PMID 17610819
PRRT1: listed by ConnectomeDB2025; inferred from the human pair; PMID 34408636

Receptor: GRIA4